Organism: Dioscorea dumetorum
Source: MapMan bin assignment (PLAZA 5.0)

Genes assigned to this bin (1):
- DDU624G0014

MapMan bin: Protein biosynthesis > aminoacyl-tRNA synthetase activities > glutamine-tRNA ligase
Identifier: 17.2.6
Parent bin: Protein biosynthesis > aminoacyl-tRNA synthetase activities
